A KEGG organism pathway
Organism: Dipodomys merriami (Merriam's kangaroo rat) (Eukaryotes > Animals > Mammals > Rodents)
Genes are placed on KEGG's reference pathway by orthology. The organism may not use every step.
Only part of this genome's gene assignments is listed here.

[Reaction sequence 1]
1. Uracil <=> 5,6-Dihydrouracil. 5,6-Dihydrouracil + NADP+ <=> Uracil + NADPH + H+ (R00978, EC 1.3.1.2). Catalysed by dihydropyrimidine dehydrogenase (NADP+): Dpyd (138817299).
2. 5,6-Dihydrouracil <=> 3-Ureidopropionate. 5,6-Dihydrouracil + H2O <=> 3-Ureidopropionate (R02269, EC 3.5.2.2). Catalysed by dihydropyrimidinase: Dpys (138805932).
3. 3-Ureidopropionate <=> beta-Alanine. 3-Ureidopropionate + H2O <=> beta-Alanine + CO2 + Ammonia (R00905, EC 3.5.1.6). Catalysed by beta-ureidopropionase: Upb1 (138808332).
4. New starting compound: Thymine => (R)-5,6-Dihydrothymine. (R)-5,6-Dihydrothymine + NADP+ <=> Thymine + NADPH + H+ (R01415, EC 1.3.1.2). Catalysed by dihydropyrimidine dehydrogenase (NADP+): Dpyd.
5. (R)-5,6-Dihydrothymine => (R)-3-Ureidoisobutyrate. (R)-5,6-Dihydrothymine + H2O <=> (R)-3-Ureidoisobutyrate (R03055, EC 3.5.2.2). Catalysed by dihydropyrimidinase: Dpys.
6. (R)-3-Ureidoisobutyrate => (R)-3-Amino-2-methylpropanoate. (R)-3-Ureidoisobutyrate + H2O <=> (R)-3-Amino-2-methylpropanoate + CO2 + Ammonia (R04666, EC 3.5.1.6). Catalysed by beta-ureidopropionase: Upb1.

[Reaction sequence 2 (genes listed for only part of it)]
1. Propanoyl-CoA <=> Propenoyl-CoA. Propanoyl-CoA + Oxygen <=> Propenoyl-CoA + Hydrogen peroxide (R12356, EC 1.3.3.6). Catalysed by acyl-CoA oxidase: Acox1 (138807321), Acox3 (138826535).
2. Propenoyl-CoA <=> 3-Hydroxypropionyl-CoA. 3-Hydroxypropionyl-CoA <=> Propenoyl-CoA + H2O (R03045, EC 4.2.1.17). Catalysed by enoyl-CoA hydratase: Echs1 (138819847), 138822583; enoyl-CoA hydratase / 3-hydroxyacyl-CoA dehydrogenase / 3,2-trans-enoyl-CoA isomerase: 138832196; enoyl-CoA hydratase / long-chain 3-hydroxyacyl-CoA dehydrogenase: Hadha (138829105).
3. 3-Hydroxypropionyl-CoA <=> 3-Hydroxypropanoate. 3-Hydroxypropanoate + CoA <=> 3-Hydroxypropionyl-CoA + H2O (R03158, EC 3.1.2.4). Catalysed by 3-hydroxyisobutyryl-CoA hydrolase: Hibch (138809201).
4. 3-Hydroxypropanoate <=> 3-Oxopropanoate. Reaction R01608.
5. 3-Oxopropanoate => Acetyl-CoA. 3-Oxopropanoate + CoA + NAD+ <=> Acetyl-CoA + CO2 + NADH + H+ (R00705, EC 1.2.1.18, 1.2.1.27). Catalysed by malonate-semialdehyde dehydrogenase (acetylating) / methylmalonate-semialdehyde dehydrogenase: Aldh6a1 (138832349). Alternatively: 3-Oxopropanoate + CoA + NADP+ <=> Acetyl-CoA + CO2 + NADPH + H+ (R00706, EC 1.2.1.18). Catalysed by malonate-semialdehyde dehydrogenase (acetylating) / methylmalonate-semialdehyde dehydrogenase: Aldh6a1.

[Further reactions]
- beta-Alanine <=> 3-Oxopropanoate. beta-Alanine + 2-Oxoglutarate <=> 3-Oxopropanoate + L-Glutamate (R00908, EC 2.6.1.19). Catalysed by 4-aminobutyrate aminotransferase / (S)-3-amino-2-methylpropionate transaminase: Abat (138814552).
- Carnosine => beta-Alanine + L-Histidine. Carnosine + H2O <=> beta-Alanine + L-Histidine (R01166, EC 3.4.13.18, 3.4.13.20). Catalysed by beta-Ala-His dipeptidase: Cndp1 (138831923); cytosolic nonspecific dipeptidase: Cndp2 (138831925).
- beta-Alanyl-N(pi)-methyl-L-histidine => beta-Alanine. beta-Alanyl-N(pi)-methyl-L-histidine + H2O <=> beta-Alanine + N(pi)-Methyl-L-histidine (R03288, EC 3.4.13.20). Catalysed by beta-Ala-His dipeptidase: Cndp1.
- L-Aspartate => beta-Alanine. L-Aspartate <=> beta-Alanine + CO2 (R00489, EC 4.1.1.15). Catalysed by glutamate decarboxylase: Gad2 (138810885), Gad1 (138826103).
- 3-Aminopropanal => beta-Alanine. 3-Aminopropanal + NAD+ + H2O <=> beta-Alanine + NADH + H+ (R00904, EC 1.2.1.3, 1.2.1.5). Catalysed by aldehyde dehydrogenase (NAD+): 138816180; aldehyde dehydrogenase (NAD(P)+): 138818744, Aldh3b1 (138818746), Aldh3a1 (138830812); aldehyde dehydrogenase family 9 member A1: Aldh9a1 (138835701).
- 4-Aminobutyraldehyde => 4-Aminobutanoate. 4-Aminobutyraldehyde + NAD+ + H2O <=> 4-Aminobutanoate + NADH + H+ (R02549, EC 1.2.1.3). Catalysed by aldehyde dehydrogenase (NAD+): 138816180; aldehyde dehydrogenase family 9 member A1: Aldh9a1.

This pathway is beta-Alanine metabolism - Dipodomys merriami (Merriam's kangaroo rat).
KEGG pathway dmer00410
Class: Metabolism > Metabolism of other amino acids

[Modules complete in this genome]
- Pyrimidine degradation, uracil => beta-alanine, thymine => 3-aminoisobutanoate (M00046)
